Glycine, serine, alanine, and threonine metabolism in Sinorhizobium medicae WSM419
Subsystem of EMBL GEMs Sinorhizobium medicae WSM419, a genome-scale metabolic model of Sinorhizobium medicae WSM419. It holds 4 reactions and 4 genes.
The model file names no subsystems; reactions are grouped by the subsystem or pathway that their identifiers have in BiGG, VMH, KEGG or MetaCyc, so a group may be only a fragment of its pathway.

reaction | equation | compartment | EC | gene rule | PMID
GLYATi: Glycine C acetyltransferase  irreversible | L-2-Amino-3-oxobutanoate + CoA → Acetyl-CoA + Glycine | cytosol | 2.3.1.37 | YP_001327892.1 | -
HSDx | L-Homoserine + NAD+ ⇌ L-Aspartate 4-semialdehyde + H+ + NADH | cytosol | 1.1.1.3 | YP_001327133.1 | -
THRA2i: L-allo-Threonine Aldolase | L-Allo-threonine → Acetaldehyde + Glycine | cytosol | 4.1.2.5 | YP_001326507.1 or YP_001328377.1 | -
THRAi: Threonine aldolase | L-Threonine → Acetaldehyde + Glycine | cytosol | 4.1.2.5 | YP_001326507.1 or YP_001328377.1 | -